UDP-α-D-galacturonate biosynthesis I (from UDP-D-glucuronate)

Organism: Zea mays CML333
Source: MaizeGDB_E2P2_CML333 E2P2 pathway table (computationally predicted pathway/genome database)

Steps:
1. UDP-α-D-glucuronate => UDP-α-D-galacturonate (EC 5.1.3.6; UDP-GLUCURONATE-4-EPIMERASE-RXN)
   enzyme: UDP-glucuronate 4-epimerase, encoded by Zm00026ab010780, Zm00026ab035790, Zm00026ab176500, Zm00026ab194670, Zm00026ab260380, Zm00026ab281420, Zm00026ab321440, Zm00026ab377440, Zm00026ab400660

Genes (9): Zm00026ab010780, Zm00026ab035790, Zm00026ab176500, Zm00026ab194670, Zm00026ab260380, Zm00026ab281420, Zm00026ab321440, Zm00026ab377440, Zm00026ab400660

Identifier: PWY-4861
Synonyms: UDP-galacturonic acid biosynthesis; UDP-GalA biosynthesis; UDP-D-galacturonate biosynthesis I (from UDP-D-glucuronate)
Pathway class: UDP-sugar Biosynthesis
Evidence in the reference record: computational

Summary (from the reference record of this pathway):
General Information: Galacturonate (GalA) is a major sugar residue of plant polysaccharides and a minor component of some plant arabinogalactan proteins [PMID 8727785]. GalA is also found in various cell-surface polysaccharides of different Gram-negative and Gram-positive bacteria (for review, see [PMID 15563616]). The incorporation of GalA into those polysaccharides is performed by transfer of the GalA residue from its activated nucleotide-sugar form: UDP-α-D-galacturonate (UDP-GalA). This nucleotide sugar is formed through the conversion of UDP-α-D-glucuronate (UDP-GlcA) to UDP-GalA by a nucleotide-sugar 4-epimerase. For some plants, the UDP-α-D-glucuronate biosynthesis (from myo-inositol) leading to the formation of UDP-GlcA from myo-inositol was shown to be a major source of UDP-GalA. However, myo-inositol is not always a quantitatively important source of carbon for cell wall uronide and pentose units.
